MapMan bin: Photosynthesis > photophosphorylation > chlororespiration > NADH dehydrogenase-like (NDH) complex > lumen subcomplex L > component PnsL4
Species: Davidia involucrata
Database: MapMan bin assignment (PLAZA 5.0)
Identifier: 1.1.8.1.4.4
Parent bin: Photosynthesis > photophosphorylation > chlororespiration > NADH dehydrogenase-like (NDH) complex > lumen subcomplex L

Genes assigned to this bin (1):
- Dinv16317
